# Cell cycle organisation > mitosis and meiosis > sister chromatid separation > spindle assembly checkpoint machinery > checkpoint protein (MAD1)

Organism: Amborella trichopoda
Source: MapMan bin assignment (PLAZA 5.0)

Genes assigned to this bin (1):
- ATR1089G153

Identifier: 13.3.4.5.3
Parent bin: Cell cycle organisation > mitosis and meiosis > sister chromatid separation > spindle assembly checkpoint machinery
